A KEGG organism pathway
Organism: Akanthomyces muscarius (Eukaryotes > Fungi > Ascomycetes > Sordariomycetes)
The steps and any description are KEGG's general ones. This genome's genes are matched to them by orthology.

[Genes]
LMH87_006931: hypothetical protein [K10884]
LMH87_003597: hypothetical protein [K10885]
LMH87_003346: hypothetical protein [K10887; EC 3.1.-.-]
LMH87_002432: hypothetical protein [K10777; EC 6.5.1.1]
LMH87_008697: uncharacterized protein [K10777; EC 6.5.1.1]
LMH87_006535: hypothetical protein [K10866; EC 3.6.-.-]
LMH87_003198: hypothetical protein [K10865]
LMH87_004499: hypothetical protein [K10981; EC 2.7.7.7]
LMH87_005917: hypothetical protein [K10981; EC 2.7.7.7]
LMH87_004652: hypothetical protein [K04799; EC 3.1.-.-]

Name of this pathway: Non-homologous end-joining - Akanthomyces muscarius
KEGG pathway amus03450
Class: Genetic Information Processing > Replication and repair
